Organism: Solanum tuberosum
Source: MapMan bin assignment (Mercator4 v7, UniTato)

Genes assigned to this bin (2):
- Sotub01g020600
- Sotub01g020610

MapMan bin: Cellular respiration > oxidative phosphorylation > ATP synthase complex > membrane MF0 subcomplex > subunit A6L
Identifier: 2.4.6.1.8
Parent bin: Cellular respiration > oxidative phosphorylation > ATP synthase complex > membrane MF0 subcomplex
